Pathway: Histidine metabolism - Xylanimonas allomyrinae
KEGG pathway xyl00340
Organism: Xylanimonas allomyrinae (Prokaryotes > Bacteria > Actinomycetota > Xylanimonas)
The steps and any description are KEGG's general ones. This genome's genes are matched to them by orthology.
Only part of this genome's gene assignments is listed here.
Class: Metabolism > Amino acid metabolism

[Histidine biosynthesis, PRPP => histidine (module M00026, partly present)]
(1) 5-Phospho-alpha-D-ribose 1-diphosphate <=> 1-(5-Phospho-D-ribosyl)-ATP. 1-(5-Phospho-D-ribosyl)-ATP + Diphosphate <=> ATP + 5-Phospho-alpha-D-ribose 1-diphosphate (R01071, EC 2.4.2.17). Catalysed by ATP phosphoribosyltransferase: ET495_04805.
(2) 1-(5-Phospho-D-ribosyl)-ATP => Phosphoribosyl-AMP. 1-(5-Phospho-D-ribosyl)-ATP + H2O <=> Phosphoribosyl-AMP + Diphosphate (R04035, EC 3.6.1.31). Catalysed by phosphoribosyl-ATP pyrophosphohydrolase: ET495_04810.
(3) Phosphoribosyl-AMP => 5-(5-Phospho-D-ribosylaminoformimino)-1-(5-phosphoribosyl)-imidazole-4-carboxamide. Phosphoribosyl-AMP + H2O <=> 5-(5-Phospho-D-ribosylaminoformimino)-1-(5-phosphoribosyl)-imidazole-4-carboxamide (R04037, EC 3.5.4.19). Catalysed by phosphoribosyl-AMP cyclohydrolase: hisI (ET495_03650).
(4) 5-(5-Phospho-D-ribosylaminoformimino)-1-(5-phosphoribosyl)-imidazole-4-carboxamide => N-(5'-Phospho-D-1'-ribulosylformimino)-5-amino-1-(5''-phospho-D-ribosyl)-4-imidazolecarboxamide. Reaction R04640.
(5) N-(5'-Phospho-D-1'-ribulosylformimino)-5-amino-1-(5''-phospho-D-ribosyl)-4-imidazolecarboxamide => D-erythro-1-(Imidazol-4-yl)glycerol 3-phosphate. N-(5'-Phospho-D-1'-ribulosylformimino)-5-amino-1-(5''-phospho-D-ribosyl)-4-imidazolecarboxamide + L-Glutamine <=> D-erythro-1-(Imidazol-4-yl)glycerol 3-phosphate + 1-(5'-Phosphoribosyl)-5-amino-4-imidazolecarboxamide + L-Glutamate (R04558, EC 4.3.2.10). Catalysed by imidazole glycerol-phosphate synthase subunit HisH: hisH (ET495_02735).
(6) D-erythro-1-(Imidazol-4-yl)glycerol 3-phosphate => 3-(Imidazol-4-yl)-2-oxopropyl phosphate. D-erythro-1-(Imidazol-4-yl)glycerol 3-phosphate <=> 3-(Imidazol-4-yl)-2-oxopropyl phosphate + H2O (R03457, EC 4.2.1.19). Catalysed by imidazoleglycerol-phosphate dehydratase: hisB (ET495_02725).
(7) 3-(Imidazol-4-yl)-2-oxopropyl phosphate <=> L-Histidinol phosphate. L-Histidinol phosphate + 2-Oxoglutarate <=> 3-(Imidazol-4-yl)-2-oxopropyl phosphate + L-Glutamate (R03243, EC 2.6.1.9). Catalysed by histidinol-phosphate aminotransferase: hisC (ET495_12140).
(8) L-Histidinol phosphate => L-Histidinol. L-Histidinol phosphate + H2O <=> L-Histidinol + Orthophosphate (R03013, EC 3.1.3.15). Catalysed by histidinol-phosphatase: hisN (ET495_08660).
(9) L-Histidinol => L-Histidinal. L-Histidinol + NAD+ <=> L-Histidinal + NADH + H+ (R03012, EC 1.1.1.23). Catalysed by histidinol dehydrogenase: hisD (ET495_02695).
(10) L-Histidinal => L-Histidine. L-Histidinal + H2O + NAD+ <=> L-Histidine + NADH + H+ (R01163, EC 1.1.1.23). Catalysed by histidinol dehydrogenase: hisD.

[Further reactions]
Imidazole-4-acetaldehyde => Imidazole-4-acetate. Imidazole-4-acetaldehyde + NAD+ + H2O <=> Imidazole-4-acetate + NADH + H+ (R04065, EC 1.2.1.3). Catalysed by aldehyde dehydrogenase (NAD+): ET495_01335, ET495_02255.
